Prephenate biosynthesis in Thermanaeromonas toyohensis ToBE

Class: Metabolic intermediate biosynthesis. Proteins placed by automatic annotation (unreviewed entries).

Sub-pathway: prephenate from chorismate
Step 1 of 1: chorismate mutase (EC 5.4.99.5). Genes: SAMN00808754_2288 (A0A1W1VZR1)
  chorismate = prephenate [RHEA:13897]
